Organism: Pararhizobium mangrovi. Proteins placed by automatic annotation (unreviewed entries).

Member: thymidylate synthase (EC 2.1.1.45). Genes: thyA (FJU11_01405, A0A506UHV3)
  dUMP + (6R)-5,10-methylene-5,6,7,8-tetrahydrofolate = 7,8-dihydrofolate + dTMP [RHEA:12104]

Pathway: dTTP biosynthesis (pyrimidine metabolism) in Pararhizobium mangrovi.
